A KEGG organism pathway
Organism: Methanosarcina acetivorans (Prokaryotes > Archaea > Methanobacteriota > Methanosarcina)
Projected from a reference pathway through KEGG orthologs, so not all of it need apply to this organism.

Reactions
* 1D-myo-Inositol 3-phosphate => myo-Inositol. 1D-myo-Inositol 3-phosphate + H2O <=> myo-Inositol + Orthophosphate (R01187, EC 3.1.3.25). Catalysed by myo-inositol-1(or 4)-monophosphatase: MA_3344.
* Inositol 1-phosphate => myo-Inositol. Inositol 1-phosphate + H2O <=> myo-Inositol + Orthophosphate (R01185, EC 3.1.3.25). Catalysed by myo-inositol-1(or 4)-monophosphatase: MA_3344.
* Glycerone phosphate => D-Glyceraldehyde 3-phosphate. D-Glyceraldehyde 3-phosphate <=> Glycerone phosphate (R01015, EC 5.3.1.1). Catalysed by triosephosphate isomerase (TIM): tpi (MA_4607).
* myo-Inositol 4-phosphate => myo-Inositol. myo-Inositol 4-phosphate + H2O <=> myo-Inositol + Orthophosphate (R01186, EC 3.1.3.25). Catalysed by myo-inositol-1(or 4)-monophosphatase: MA_3344.
* D-Glucose 6-phosphate <=> 1D-myo-Inositol 3-phosphate (R07324, EC 5.5.1.4). Catalysed by myo-inositol-1-phosphate synthase: MA_0075, MA_2253.

The pathway described above: Inositol phosphate metabolism - Methanosarcina acetivorans
KEGG pathway mac00562
Class: Metabolism > Carbohydrate metabolism
